O-Antigen nucleotide sugar biosynthesis - Priestia filamentosa
KEGG pathway beo00541
Organism: Priestia filamentosa (Prokaryotes > Bacteria > Bacilli > Priestia)
Projected from a reference pathway through KEGG orthologs, so not all of it need apply to this organism.
Class: Metabolism > Glycan biosynthesis and metabolism

[UDP-ManNAcA biosynthesis, UDP-GlcNAc => UDP-ManNAcA (module M01014, complete in this genome)]
(1) UDP-N-acetyl-alpha-D-glucosamine <=> UDP-N-acetyl-D-mannosamine (R00420, EC 5.1.3.14). Catalysed by UDP-N-acetylglucosamine 2-epimerase (non-hydrolysing): BEH_23430.
(2) UDP-N-acetyl-D-mannosamine => UDP-N-acetyl-D-mannosaminouronate. UDP-N-acetyl-D-mannosamine + 2 NAD+ + H2O <=> UDP-N-acetyl-D-mannosaminouronate + 2 NADH + 2 H+ (R03317, EC 1.1.1.336). Catalysed by UDP-N-acetyl-D-mannosaminuronic acid dehydrogenase: BEH_23280.

[UDP-GalNAcA biosynthesis, UDP-GlcNAc => UDP-GalNAcA (module M01036, partly present)]
(1) UDP-N-acetyl-alpha-D-glucosamine => UDP-N-acetyl-2-amino-2-deoxy-D-glucuronate. UDP-N-acetyl-alpha-D-glucosamine + 2 NAD+ + H2O <=> UDP-N-acetyl-2-amino-2-deoxy-D-glucuronate + 2 NADH + 2 H+ (R00421, EC 1.1.1.136). Catalysed by UDP-N-acetyl-D-glucosamine/UDP-N-acetyl-D-galactosamine dehydrogenase: BEH_17485; UDP-N-acetyl-D-glucosamine dehydrogenase: BEH_04455.
(2) UDP-N-acetyl-2-amino-2-deoxy-D-glucuronate <=> UDP-N-acetyl-D-galactosaminuronic acid. Reaction R08706. No gene is listed for this step.
(3) From the substrate of step 1: UDP-N-acetyl-alpha-D-glucosamine => UDP-N-acetyl-D-galactosamine. Reaction R00418. No gene is listed for this step.
(4) UDP-N-acetyl-D-galactosamine => UDP-N-acetyl-D-galactosaminuronic acid. UDP-N-acetyl-D-galactosamine + 2 NAD+ + H2O <=> UDP-N-acetyl-D-galactosaminuronic acid + 2 NADH + 2 H+ (R06894, EC 1.1.1.-). Catalysed by UDP-N-acetyl-D-glucosamine/UDP-N-acetyl-D-galactosamine dehydrogenase: BEH_17485.

[Further reactions]
UDP-glucose => UDP-glucuronate. UDP-glucose + H2O + 2 NAD+ <=> UDP-glucuronate + 2 NADH + 2 H+ (R00286, EC 1.1.1.22). Catalysed by UDPglucose 6-dehydrogenase: BEH_23285.
dTDP-glucose => dTDP-4-oxo-6-deoxy-D-glucose. dTDP-glucose <=> dTDP-4-oxo-6-deoxy-D-glucose + H2O (R06513, EC 4.2.1.46). Catalysed by dTDP-glucose 4,6-dehydratase: BEH_17445.
D-Glucose 1-phosphate <=> UDP-glucose. UTP + D-Glucose 1-phosphate <=> Diphosphate + UDP-glucose (R00289, EC 2.7.7.9). Catalysed by UTP--glucose-1-phosphate uridylyltransferase: BEH_04470, BEH_09785, BEH_23290.
N-Acetyl-alpha-D-glucosamine 1-phosphate => UDP-N-acetyl-alpha-D-glucosamine. UTP + N-Acetyl-alpha-D-glucosamine 1-phosphate <=> Diphosphate + UDP-N-acetyl-alpha-D-glucosamine (R00416, EC 2.7.7.23). Catalysed by bifunctional UDP-N-acetylglucosamine pyrophosphorylase / glucosamine-1-phosphate N-acetyltransferase: BEH_00360, BEH_08545.

[Modules complete in this genome]
UDP-ManNAcA biosynthesis, UDP-GlcNAc => UDP-ManNAcA (M01014)
